PPAR signaling pathway (SBML model, repository biomodels-net/path2models)

Organism: Homo sapiens
Annotated as: KEGG hsa03320

Model of “PPAR signaling pathway” in “Homo sapiens (human)”
Peroxisome proliferator-activated receptors (PPARs) are nuclear hormone receptors that are activated by fatty acids and their derivatives. PPAR has three subtypes (PPARalpha, beta/delta, and gamma) showing different expression patterns in vertebrates. Each of them is encoded in a separate gene and binds fatty acids and eicosanoids. PPARalpha plays a role in the clearance of circulating or cellular lipids via the regulation of gene expression involved in lipid metabolism in liver and skeletal muscle. PPARbeta/delta is involved in lipid oxidation and cell proliferation. PPARgamma promotes adipocyte differentiation to enhance blood glucose uptake.
Original Entry
KGML comment: “Creation date: May 16, 2011 10:27:21 +0900 (GMT+09:00)”
KGML version was: 0.71

Compartments: PPAR signaling pathway (size 1)

Species
- LTB4: symbol qual_LTB4; KEGG C02165; KEGG C14776; CHEBI:15647; CHEBI:34486. Original Kegg Entry LTB4 All given names: Leukotriene B4 (6Z,8E,10E,14Z)-(5S,12R)-5,12-Dihydroxyeicosa-6,8,10,14-tetraenoate (6Z,8E,10E,14Z)-(5S,12R)-5,12-Dihydroxyicosa-6,8,10,14-tetraenoate LTB4 Formula: C20H32O4 (5Z,9E,11Z,14Z)-(8S)-8-Hydroxyicosa-5,9,11,14-tetraenoic acid All given names: 8(S)-HETE (5Z,9E,11Z,14Z)-(8S)-8-Hydroxyeicosa-5,9,11,14-tetraenoic acid (5Z,9E,11Z,14Z)-(8S)-8-Hydroxyicosa-5,9,11,14-tetraenoic acid Formula: C20H32O3
- 9-cis-Retinoic acid: symbol qual_SId_cisRetinoic_acid; KEGG C15493. Original Kegg Entry 9-cis-Retinoic acid Formula: C20H28O2
- AQP7: symbol qual_AQP7; KEGG hsa:364; GeneID 364; OMIM:602974; Ensembl ENSG00000165269; UniProt O14520 AQP7; hgnc HGNC:640. Original Kegg Entry Description for “AQP7, AQP7L, AQP9, AQPap, MGC149555, MGC149556”: aquaporin 7
- GK2: symbol qual_GK2; KEGG hsa:2710; KEGG hsa:2712; GeneID 2710; GeneID 2712; OMIM:300474; OMIM:600148; Ensembl ENSG00000198814; Ensembl ENSG00000196475. Original Kegg Entry Description for “GK, GK1, GKD”: glycerol kinase (EC:2.7.1.30) Description for “GK2, GKP2, GKTA”: glycerol kinase 2 (EC:2.7.1.30)
- PCK: symbol qual_PCK; KEGG hsa:5105; KEGG hsa:5106; GeneID 5105; GeneID 5106; OMIM:614168; OMIM:614095; Ensembl ENSG00000124253; Ensembl ENSG00000100889. Original Kegg Entry Description for “PCK1, MGC22652, PEPCK-C, PEPCK1, PEPCKC”: phosphoenolpyruvate carboxykinase 1 (soluble) (EC:4.1.1.32) Description for “PCK2, PEPCK, PEPCK-M, PEPCK2”: phosphoenolpyruvate carboxykinase 2 (mitochondrial) (EC:4.1.1.32)
- PLIN1: symbol qual_PLIN1; KEGG hsa:5346; GeneID 5346; OMIM:170290; Ensembl ENSG00000166819; UniProt O60240 PLIN1; hgnc HGNC:9076. Original Kegg Entry Description for “PLIN1, FPLD4, PERI, PLIN”: perilipin 1
- CD36: symbol qual_CD36; KEGG hsa:948; GeneID 948; OMIM:173510; Ensembl ENSG00000135218; UniProt P16671 CD36; UniProt A4D1B1; hgnc HGNC:1663. Original Kegg Entry Description for “CD36, BDPLT10, CHDS7, FAT, GP3B, GP4, GPIV, PASIV, SCARB3”: CD36 molecule (thrombospondin receptor)
- SLC27A: symbol qual_SLC27A; KEGG hsa:10998; KEGG hsa:10999; KEGG hsa:11001; KEGG hsa:28965; KEGG hsa:376497; GeneID 10998; GeneID 10999; GeneID 11001. Original Kegg Entry Description for “SLC27A5, ACSB, ACSVL6, FACVL3, FATP5, FLJ22987, VLACSR, VLCS-H2, VLCSH2”: solute carrier family 27 (fatty acid transporter), member 5 (EC:6.2.1.7) Description for “SLC27A4, ACSVL4, FATP4, IPS”: solute carrier family 27 (fatty acid transporter), member 4 (EC:6.2.1.-) Description for “SLC27A2, ACSVL1, FACVL1, FATP2, HsT17226, VLACS, VLCS, hFACVL1”: solute carrier family 27 (fatty acid transporter), member 2 (EC:6.2.1.3) Description for “SLC27A6, ACSVL2, DKFZp779M0564, FACVL2, FATP6, VLCS-H1”: solute carrier family 27 (fatty acid transporter), member 6 Descrip
- FABP: symbol qual_FABP; KEGG hsa:2167; KEGG hsa:2168; KEGG hsa:2169; KEGG hsa:2170; KEGG hsa:2171; KEGG hsa:2172; KEGG hsa:2173; GeneID 2167. Original Kegg Entry Description for “FABP4, A-FABP, AFABP, ALBP, aP2”: fatty acid binding protein 4, adipocyte Description for “FABP1, FABPL, L-FABP”: fatty acid binding protein 1, liver Description for “FABP2, FABPI, I-FABP, MGC133132”: fatty acid binding protein 2, intestinal Description for “FABP3, FABP11, H-FABP, M-FABP, MDGI, O-FABP”: fatty acid binding protein 3, muscle and heart (mammary-derived growth inhibitor) Description for “FABP5, E-FABP, EFABP, PA-FABP, PAFABP”: fatty acid binding protein 5 (psoriasis-associated) Description for “FABP6, I-15P, I-BABP, I-BALB, I-BAP, ILBP, ILBP3,
- PPARA: symbol qual_PPARA; KEGG hsa:5465; GeneID 5465; OMIM:170998; Ensembl ENSG00000186951; UniProt Q07869 PPARA; UniProt F1D8S4; hgnc HGNC:9232. Original Kegg Entry Description for “PPARA, MGC2237, MGC2452, NR1C1, PPAR, PPARalpha, hPPAR”: peroxisome proliferator-activated receptor alpha
- RXR: symbol qual_RXR; KEGG hsa:6256; KEGG hsa:6257; KEGG hsa:6258; GeneID 6256; GeneID 6257; GeneID 6258; OMIM:180245; OMIM:180246. Original Kegg Entry Description for “RXRA, FLJ00280, FLJ00318, FLJ16020, FLJ16733, MGC102720, NR2B1”: retinoid X receptor, alpha Description for “RXRB, DAUDI6, H-2RIIBP, MGC1831, NR2B2, RCoR-1”: retinoid X receptor, beta Description for “RXRG, NR2B3, RXRC”: retinoid X receptor, gamma
- PPARD: symbol qual_PPARD; KEGG hsa:5467; GeneID 5467; OMIM:600409; Ensembl ENSG00000112033; UniProt Q03181 PPARD; UniProt B7Z3W1 PPARD; UniProt B4E3V3 PPARD; UniProt E9PE18 PPARD. Original Kegg Entry Description for “PPARD, FAAR, MGC3931, NR1C2, NUC1, NUCI, NUCII, PPARB”: peroxisome proliferator-activated receptor delta
- PPARG: symbol qual_PPARG; KEGG hsa:5468; GeneID 5468; OMIM:601487; Ensembl ENSG00000132170; UniProt P37231 PPARG; UniProt D2KUA6; hgnc HGNC:9236. Original Kegg Entry Description for “PPARG, CIMT1, GLM1, NR1C3, PPARG1, PPARG2, PPARgamma”: peroxisome proliferator-activated receptor gamma
- SCP2: symbol qual_SCP2; KEGG hsa:6342; GeneID 6342; OMIM:184755; Ensembl ENSG00000116171; UniProt P22307 SCP2; UniProt Q6NXF4 SCP2; UniProt Q59HG9; UniProt E1B6W5 SCP2. Original Kegg Entry Description for “SCP2, DKFZp686C12188, DKFZp686D11188, NLTP, NSL-TP, SCP-2, SCP-CHI, SCP-X, SCPX”: sterol carrier protein 2 (EC:2.3.1.176)
- ACAA1: symbol qual_ACAA1; KEGG hsa:30; GeneID 30; OMIM:604054; Ensembl ENSG00000060971; UniProt P09110 ACAA1; UniProt Q96CA6 ACAA1; hgnc HGNC:82; EC 2.3.1.16. Original Kegg Entry Description for “ACAA1, ACAA, PTHIO, THIO”: acetyl-CoA acyltransferase 1 (EC:2.3.1.16)
- ACADM: symbol qual_ACADM; KEGG hsa:34; GeneID 34; OMIM:607008; Ensembl ENSG00000117054; UniProt P11310 ACADM; hgnc HGNC:89; EC 1.3.99.3. Original Kegg Entry Description for “ACADM, ACAD1, FLJ18227, FLJ93013, FLJ99884, MCAD, MCADH”: acyl-CoA dehydrogenase, C-4 to C-12 straight chain (EC:1.3.99.3)
- ACADL: symbol qual_ACADL; KEGG hsa:33; GeneID 33; OMIM:609576; Ensembl ENSG00000115361; UniProt P28330 ACADL; hgnc HGNC:88; EC 1.3.99.13. Original Kegg Entry Description for “ACADL, ACAD4, FLJ94052, LCAD”: acyl-CoA dehydrogenase, long chain
- CYP4A: symbol qual_CYP4A; KEGG hsa:1579; KEGG hsa:284541; GeneID 1579; GeneID 284541; OMIM:601310; Ensembl ENSG00000187048; Ensembl ENSG00000162365; UniProt Q02928 CYP4A11. Original Kegg Entry Description for “CYP4A11, CP4Y, CYP4A2, CYP4AII”: cytochrome P450, family 4, subfamily A, polypeptide 11 (EC:1.14.15.3) Description for “CYP4A22”: cytochrome P450, family 4, subfamily A, polypeptide 22 (EC:1.14.15.3)
- EHHADH: symbol qual_EHHADH; KEGG hsa:1962; GeneID 1962; OMIM:607037; Ensembl ENSG00000113790; UniProt Q08426 EHHADH; UniProt B4DWG3 EHHADH; hgnc HGNC:3247; EC 4.2.1.17. Original Kegg Entry Description for “EHHADH, ECHD, L-PBE, LBFP, LBP, MGC120586, PBFE”: enoyl-CoA, hydratase/3-hydroxyacyl CoA dehydrogenase (EC:1.1.1.35 5.3.3.8 4.2.1.17)
- CPT2: symbol qual_CPT2; KEGG hsa:1376; GeneID 1376; OMIM:600650; Ensembl ENSG00000157184; UniProt P23786 CPT2; hgnc HGNC:2330; EC 2.3.1.21. Original Kegg Entry Description for “CPT2, CPT1, CPTASE, IIAE4”: carnitine palmitoyltransferase 2
- CPT1: symbol qual_CPT1; KEGG hsa:126129; KEGG hsa:1374; KEGG hsa:1375; GeneID 126129; GeneID 1374; GeneID 1375; OMIM:608846; OMIM:600528. Original Kegg Entry Description for “CPT1C, CATL1, CPT1-B, CPT1P, CPTI-B, CPTIC, FLJ23809”: carnitine palmitoyltransferase 1C (EC:2.3.1.21) Description for “CPT1A, CPT1, CPT1-L, L-CPT1”: carnitine palmitoyltransferase 1A (liver) (EC:2.3.1.21) Description for “CPT1B, CPT1-M, CPT1M, CPTI, CPTI-M, FLJ55729, FLJ58750, KIAA1670, M-CPT1, MCCPT1, MCPT1”: carnitine palmitoyltransferase 1B (muscle) (EC:2.3.1.21)
- ACS: symbol qual_ACS; KEGG hsa:2180; KEGG hsa:2181; KEGG hsa:2182; KEGG hsa:23205; KEGG hsa:23305; KEGG hsa:51703; KEGG hsa:81616; GeneID 2180. Original Kegg Entry Description for “ACSL1, ACS1, FACL1, FACL2, LACS, LACS1, LACS2”: acyl-CoA synthetase long-chain family member 1 (EC:6.2.1.3) Description for “ACSL3, ACS3, FACL3, PRO2194”: acyl-CoA synthetase long-chain family member 3 (EC:6.2.1.3) Description for “ACSL4, ACS4, FACL4, LACS4, MRX63, MRX68”: acyl-CoA synthetase long-chain family member 4 (EC:6.2.1.3) Description for “ACSBG1, BG, BG1, BGM, FLJ30320, GR-LACS, KIAA0631, LPD, MGC14352”: acyl-CoA synthetase bubblegum family member 1 (EC:6.2.1.3) Description for “ACSL6, ACS2, FACL6, FLJ16173, KIAA0837, LACS_6, LACS2, LACS5”: acyl-C
- OLR1: symbol qual_OLR1; KEGG hsa:4973; GeneID 4973; OMIM:602601; Ensembl ENSG00000173391; UniProt P78380 OLR1; UniProt B4DI48 OLR1; UniProt G3V1I4 OLR1; hgnc HGNC:8133. Original Kegg Entry Description for “OLR1, CLEC8A, LOX1, LOXIN, SCARE1, SLOX1”: oxidized low density lipoprotein (lectin-like) receptor 1
- LPL: symbol qual_LPL; KEGG hsa:4023; GeneID 4023; OMIM:609708; Ensembl ENSG00000175445; UniProt P06858 LPL; hgnc HGNC:6677; EC 3.1.1.34. Original Kegg Entry Description for “LPL, HDLCQ11, LIPD”: lipoprotein lipase
- FABP3: symbol qual_FABP3; KEGG hsa:2170; GeneID 2170; OMIM:134651; Ensembl ENSG00000121769; UniProt P05413 FABP3; hgnc HGNC:3557. Original Kegg Entry Description for “FABP3, FABP11, H-FABP, M-FABP, MDGI, O-FABP”: fatty acid binding protein 3, muscle and heart (mammary-derived growth inhibitor)
- CYP7A1: symbol qual_CYP7A1; KEGG hsa:1581; GeneID 1581; OMIM:118455; Ensembl ENSG00000167910; UniProt P22680 CYP7A1; hgnc HGNC:2651; EC 1.14.13.17. Original Kegg Entry Description for “CYP7A1, CP7A, CYP7, CYPVII, MGC126826, MGC138389”: cytochrome P450, family 7, subfamily A, polypeptide 1 (EC:1.14.13.17)
- Adipocytokine signaling pathway: symbol qual_Adipocytokine_signaling_pathway; KEGG hsa04920. Original Kegg Entry Adipocytokine signaling pathway - Homo sapiens (human)
- Fatty acid metabolism: symbol qual_Fatty_acid_metabolism; KEGG hsa00071. Original Kegg Entry Fatty acid metabolism - Homo sapiens (human)
- SLC27A: symbol qual_SLC27A_1; KEGG hsa:10999; KEGG hsa:376497; GeneID 10999; GeneID 376497; OMIM:604194; OMIM:600691; Ensembl ENSG00000167114; Ensembl ENSG00000130304. Original Kegg Entry Description for “SLC27A4, ACSVL4, FATP4, IPS”: solute carrier family 27 (fatty acid transporter), member 4 (EC:6.2.1.-) Description for “SLC27A1, ACSVL5, FATP, FATP1, FLJ00336, MGC71751”: solute carrier family 27 (fatty acid transporter), member 1
- HMGCS2: symbol qual_HMGCS2; KEGG hsa:3158; GeneID 3158; OMIM:600234; Ensembl ENSG00000134240; UniProt P54868 HMGCS2; UniProt B7Z8R3 HMGCS2; hgnc HGNC:5008; EC 2.3.3.10. Original Kegg Entry Description for “HMGCS2”: 3-hydroxy-3-methylglutaryl-CoA synthase 2 (mitochondrial) (EC:2.3.3.10)
- SORBS1: symbol qual_SORBS1; KEGG hsa:10580; GeneID 10580; OMIM:605264; Ensembl ENSG00000095637; UniProt Q9BX66 SORBS1; hgnc HGNC:14565. Original Kegg Entry Description for “SORBS1, CAP, DKFZp451C066, DKFZp586P1422, FLAF2, FLJ12406, KIAA1296, R85FL, SH3D5, SH3P12, SORB1”: sorbin and SH3 domain containing 1
- MMP1: symbol qual_MMP1; KEGG hsa:4312; GeneID 4312; OMIM:120353; Ensembl ENSG00000196611; UniProt P03956 MMP1; UniProt B4DN15; UniProt Q53G95; hgnc HGNC:7155. Original Kegg Entry Description for “MMP1, CLG, CLGN”: matrix metallopeptidase 1 (interstitial collagenase) (EC:3.4.24.7)
- FABP4: symbol qual_FABP4; KEGG hsa:2167; GeneID 2167; OMIM:600434; Ensembl ENSG00000170323; UniProt P15090 FABP4; UniProt E7DVW4; hgnc HGNC:3559. Original Kegg Entry Description for “FABP4, A-FABP, AFABP, ALBP, aP2”: fatty acid binding protein 4, adipocyte
- ANGPTL4: symbol qual_ANGPTL4; KEGG hsa:51129; GeneID 51129; OMIM:605910; Ensembl ENSG00000167772; UniProt Q9BY76 ANGPTL4; UniProt A8MY84 ANGPTL4; hgnc HGNC:16039. Original Kegg Entry Description for “ANGPTL4, ANGPTL2, ARP4, FIAF, HFARP, NL2, PGAR, pp1158”: angiopoietin-like 4
- ACOX: symbol qual_ACOX; KEGG hsa:51; KEGG hsa:8309; KEGG hsa:8310; GeneID 51; GeneID 8309; GeneID 8310; OMIM:609751; OMIM:601641. Original Kegg Entry Description for “ACOX1, ACOX, MGC1198, PALMCOX, SCOX”: acyl-CoA oxidase 1, palmitoyl (EC:1.3.3.6) Description for “ACOX2, BCOX, BRCACOX, BRCOX, THCCox”: acyl-CoA oxidase 2, branched chain (EC:1.17.99.3) Description for “ACOX3”: acyl-CoA oxidase 3, pristanoyl (EC:1.3.3.6)
- ILK: symbol qual_ILK; KEGG hsa:3611; GeneID 3611; OMIM:602366; Ensembl ENSG00000166333; UniProt Q13418 ILK; hgnc HGNC:6040; EC 2.7.11.1. Original Kegg Entry Description for “ILK, DKFZp686F1765, ILK-2, P59”: integrin-linked kinase (EC:2.7.11.1)
- FABP1: symbol qual_FABP1; KEGG hsa:2168; GeneID 2168; OMIM:134650; Ensembl ENSG00000163586; UniProt P07148 FABP1; UniProt Q05CP7; UniProt Q6FGL7; hgnc HGNC:3555. Original Kegg Entry Description for “FABP1, FABPL, L-FABP”: fatty acid binding protein 1, liver
- PDPK1: symbol qual_PDPK1; KEGG hsa:5170; GeneID 5170; OMIM:605213; Ensembl ENSG00000140992; UniProt O15530 PDPK1; hgnc HGNC:8816; EC 2.7.11.1. Original Kegg Entry Description for “PDPK1, MGC20087, MGC35290, PDK1, PRO0461”: 3-phosphoinositide dependent protein kinase-1 (EC:2.7.11.1)
- APOA2: symbol qual_APOA2; KEGG hsa:336; GeneID 336; OMIM:107670; Ensembl ENSG00000158874; UniProt P02652 APOA2; hgnc HGNC:601. Original Kegg Entry Description for “APOA2, Apo-AII, ApoA-II, apoAII”: apolipoprotein A-II
- PLTP: symbol qual_PLTP; KEGG hsa:5360; GeneID 5360; OMIM:172425; Ensembl ENSG00000100979; UniProt P55058 PLTP; UniProt B4DRB4 PLTP; UniProt E7EV16 PLTP; UniProt B4DDD5 PLTP. Original Kegg Entry Description for “PLTP, BPIFE, HDLCQ9”: phospholipid transfer protein
- 9(S)-HODE: symbol qual_SId_SHODE; KEGG C14767; KEGG C14762; CHEBI:34496; CHEBI:34154. Original Kegg Entry (10E,12Z)-(9S)-9-Hydroxyoctadeca-10,12-dienoic acid All given names: 9(S)-HODE (9S)-Hydroxyoctadecadienoic acid (10E,12Z)-(9S)-9-Hydroxyoctadeca-10,12-dienoic acid Formula: C18H32O3 (9Z,11E)-(13S)-13-Hydroxyoctadeca-9,11-dienoic acid All given names: 13(S)-HODE (13S)-Hydroxyoctadecadienoic acid (9Z,11E)-(13S)-13-Hydroxyoctadeca-9,11-dienoic acid Formula: C18H32O3
- Synthesis and degradation of ketone bodies: symbol qual_Synthesis_and_degradation_of_ketone_bodies; KEGG hsa00072. Original Kegg Entry Synthesis and degradation of ketone bodies - Homo sapiens (human)
- Primary bile acid biosynthesis: symbol qual_Primary_bile_acid_biosynthesis; KEGG hsa00120. Original Kegg Entry Primary bile acid biosynthesis - Homo sapiens (human)
- Glycerophospholipid metabolism: symbol qual_Glycerophospholipid_metabolism; KEGG hsa00564; GO:0006650; GO:0046474; GO:0046475. Original Kegg Entry Glycerophospholipid metabolism - Homo sapiens (human)
- ADIPOQ: symbol qual_ADIPOQ; KEGG hsa:9370; GeneID 9370; OMIM:605441; Ensembl ENSG00000181092; UniProt Q15848 ADIPOQ; UniProt A8K660; UniProt B2R773; hgnc HGNC:13633. Original Kegg Entry Description for “ADIPOQ, ACDC, ACRP30, ADIPQTL1, ADPN, APM-1, APM1, GBP28”: adiponectin, C1Q and collagen domain containing
- SCD: symbol qual_SCD; KEGG hsa:6319; KEGG hsa:79966; GeneID 6319; GeneID 79966; OMIM:604031; OMIM:608370; Ensembl ENSG00000099194; Ensembl ENSG00000145284. Original Kegg Entry Description for “SCD, FADS5, MSTP008, SCD1, SCDOS”: stearoyl-CoA desaturase (delta-9-desaturase) (EC:1.14.19.1) Description for “SCD5, ACOD4, FADS4, FLJ21032, HSCD5, SCD2, SCD4”: stearoyl-CoA desaturase 5 (EC:1.14.19.1)
- FADS2: symbol qual_FADS2; KEGG hsa:9415; GeneID 9415; OMIM:606149; Ensembl ENSG00000134824; UniProt O95864 FADS2; hgnc HGNC:3575; EC 1.14.19.-. Original Kegg Entry Description for “FADS2, D6D, DES6, FADSD6, LLCDL2, SLL0262, TU13”: fatty acid desaturase 2
- APOC3: symbol qual_APOC3; KEGG hsa:345; GeneID 345; OMIM:107720; Ensembl ENSG00000110245; UniProt P02656 APOC3; UniProt A3KPE2; hgnc HGNC:610. Original Kegg Entry Description for “APOC3, APOCIII, HALP2, MGC150353”: apolipoprotein C-III
- CYP8B1: symbol qual_CYP8B1; KEGG hsa:1582; GeneID 1582; OMIM:602172; Ensembl ENSG00000180432; UniProt Q9UNU6 CYP8B1; hgnc HGNC:2653; EC 1.14.13.95. Original Kegg Entry Description for “CYP8B1, CP8B, CYP12, FLJ17826”: cytochrome P450, family 8, subfamily B, polypeptide 1 (EC:1.14.13.95)
- NR1H3: symbol qual_NR1H3; KEGG hsa:10062; GeneID 10062; OMIM:602423; Ensembl ENSG00000025434; UniProt Q13133 NR1H3; UniProt Q8IW13 NR1H3; UniProt B4DXU5; UniProt F1D8N1. Original Kegg Entry Description for “NR1H3, LXR-a, LXRA, RLD-1”: nuclear receptor subfamily 1, group H, member 3
- CYP27A1: symbol qual_CYP27A1; KEGG hsa:1593; GeneID 1593; OMIM:606530; Ensembl ENSG00000135929; UniProt Q02318 CYP27A1; hgnc HGNC:2605; EC 1.14.13.15. Original Kegg Entry Description for “CYP27A1, CP27, CTX, CYP27”: cytochrome P450, family 27, subfamily A, polypeptide 1 (EC:1.14.13.15)
- APOA1: symbol qual_APOA1; KEGG hsa:335; GeneID 335; OMIM:107680; Ensembl ENSG00000118137; UniProt P02647 APOA1; hgnc HGNC:600. Original Kegg Entry Description for “APOA1, MGC117399”: apolipoprotein A-I
- UBC: symbol qual_UBC; KEGG hsa:7316; GeneID 7316; OMIM:191340; Ensembl ENSG00000150991; UniProt P0CG48 UBC; hgnc HGNC:12468. Original Kegg Entry Description for “UBC, HMG20”: ubiquitin C
- DBI: symbol qual_DBI; KEGG hsa:1622; GeneID 1622; OMIM:125950; Ensembl ENSG00000155368; UniProt P07108 DBI; UniProt B8ZWD6 DBI; UniProt B8ZWD7 DBI; UniProt B8ZWD2 DBI. Original Kegg Entry Description for “DBI, ACBD1, ACBP, CCK-RP, EP, MGC70414”: diazepam binding inhibitor (GABA receptor modulator, acyl-CoA binding protein) (EC:3.4.17.3)
- APOA5: symbol qual_APOA5; KEGG hsa:116519; GeneID 116519; OMIM:606368; Ensembl ENSG00000110243; UniProt Q6Q788 APOA5; hgnc HGNC:17288. Original Kegg Entry Description for “APOA5, APOAV, FLJ97995, MGC126836, MGC126838, RAP3”: apolipoprotein A-V
- ME1: symbol qual_ME1; KEGG hsa:4199; GeneID 4199; OMIM:154250; Ensembl ENSG00000065833; UniProt P48163 ME1; hgnc HGNC:6983; EC 1.1.1.40. Original Kegg Entry Description for “ME1, HUMNDME, MES”: malic enzyme 1, NADP(+)-dependent, cytosolic (EC:1.1.1.40)
- UCP1: symbol qual_UCP1; KEGG hsa:7350; GeneID 7350; OMIM:113730; Ensembl ENSG00000109424; UniProt P25874 UCP1; hgnc HGNC:12517. Original Kegg Entry Description for “UCP1, SLC25A7, UCP”: uncoupling protein 1 (mitochondrial, proton carrier)
- undefined: symbol qual_undefined; KEGG hsa:5465; KEGG hsa:6256; KEGG hsa:6257; KEGG hsa:6258. Original Kegg Entry This species is a group, consisting of 2 components: PPARA RXR

Logical rules
- HMGCS2: 
   inputs: undefined (activates)
- APOA1: 
   inputs: undefined (activates)
- APOA2: 
   inputs: undefined (activates)
- APOC3: 
   inputs: undefined (activates)
- APOA5: 
   inputs: undefined (activates)
- PLTP: 
   inputs: undefined (activates)
- ME1: 
   inputs: undefined (activates)
- SCD: 
   inputs: undefined (activates)
- FADS2: 
   inputs: undefined (activates)
- CYP7A1: 
   inputs: undefined (activates)
- CYP8B1: 
   inputs: undefined (activates)
- NR1H3: 
   inputs: undefined (activates)
- DBI: 
   inputs: undefined (activates)
- FABP1: 
   inputs: undefined (activates)
- SLC27A (qual_SLC27A_1): 
   inputs: undefined (activates)
- LPL: 
   inputs: undefined (activates)
- ACS: 
   inputs: undefined (activates)
- EHHADH: 
   inputs: undefined (activates)
- CYP4A: 
   inputs: undefined (activates)
- ACAA1: 
   inputs: undefined (activates)
- SCP2: 
   inputs: undefined (activates)
- ACOX: 
   inputs: undefined (activates)
- CPT1: 
   inputs: undefined (activates)
- CPT2: 
   inputs: undefined (activates)
- ACADM: 
   inputs: undefined (activates)
- ANGPTL4: 
   inputs: undefined (activates)
- UCP1: 
   inputs: undefined (activates)
- FABP3: 
   inputs: undefined (activates)
- CPT1: 
   inputs: undefined (activates)
- ACADL: 
   inputs: undefined (activates)
- LPL: 
   inputs: undefined (activates)
- ACOX: 
   inputs: undefined (activates)
- ANGPTL4: 
   inputs: undefined (activates)
- UCP1: 
   inputs: undefined (activates)
- ILK: 
   inputs: undefined (activates)
- PDPK1: 
   inputs: undefined (activates)
- UBC: 
   inputs: undefined (activates)
- SCD: 
   inputs: undefined (activates)
- NR1H3: 
   inputs: undefined (activates)
- CYP27A1: 
   inputs: undefined (activates)
- SLC27A (qual_SLC27A_1): 
   inputs: undefined (activates)
- CD36: 
   inputs: undefined (activates)
- LPL: 
   inputs: undefined (activates)
- OLR1: 
   inputs: undefined (activates)
- ACS: 
   inputs: undefined (activates)
- CPT1: 
   inputs: undefined (activates)
- ANGPTL4: 
   inputs: undefined (activates)
- PLIN1: 
   inputs: undefined (activates)
- FABP4: 
   inputs: undefined (activates)
- ADIPOQ: 
   inputs: undefined (activates)
- SORBS1: 
   inputs: undefined (activates)
- MMP1: 
   inputs: undefined (activates)
- UCP1: 
   inputs: undefined (activates)
- PCK: 
   inputs: undefined (activates)
- AQP7: 
   inputs: undefined (activates)
- GK2: 
   inputs: undefined (activates)
- PPARA: 
   inputs: LTB4 (activates)
- RXR: 
   inputs: 9-cis-Retinoic acid (activates)
- RXR: 
   inputs: 9-cis-Retinoic acid (activates)
- PPARG: 
   inputs: 9(S)-HODE (activates)
- RXR: 
   inputs: 9-cis-Retinoic acid (activates)